Organism: Mycetocola lacteus. Proteins placed by automatic annotation (unreviewed entries).

Sub-pathway: sn-glycerol 3-phosphate from glycerol
Step 1 of 1: glycerol kinase (EC 2.7.1.30). Genes: glpK (D9V34_15130, A0A3L7AIJ8)
  glycerol + ATP = sn-glycerol 3-phosphate + ADP + H(+) [RHEA:21644]

Pathway: glycerol degradation via glycerol kinase pathway (polyol metabolism) in Mycetocola lacteus.
